AGORA2 Bacteroides stercoris ERR2230062: Pyruvate metabolism
Organism: Bacteroides stercoris ERR2230062
11 reactions and 11 genes.

1. acetate kinase (ACKr), EC 2.7.2.1
   Acetate + ATP ⇌ Acetyl phosphate + ADP  (cytosol)
   Genes: ERR2230062.contigs.RAST.CDS.2057

2. phosphotransacetylase (PTAr), EC 2.3.1.8
   Acetyl-CoA + phosphate ⇌ Acetyl phosphate + CoA  (cytosol)
   Genes: ERR2230062.contigs.RAST.CDS.2058

3. alcohol dehydrogenase (butanol) (ALCD4), EC 1.1.1.-
   butanol + NAD+ ⇌ Butanal + H+ + NADH  (cytosol)
   Genes: unknown gene and ERR2230062.contigs.RAST.CDS.1757

4. D-Lactate dehydrogenase irreversible (D_LACD), EC 1.1.2.4, 1.1.2.5
   2 Ferricytochrome c + D-lactate → 2 Ferrocytochrome C + 2 H+ + Pyruvate  (cytosol)
   Genes: ERR2230062.contigs.RAST.CDS.2970

5. D-Lactate Dehydrogenase (LDH_D), EC 1.1.1.28
   D-lactate + NAD+ ⇌ H+ + NADH + Pyruvate  (cytosol)
   Genes: ERR2230062.contigs.RAST.CDS.2970

6. pyruvate formate lyase (PFL), EC 2.3.1.54
   CoA + Pyruvate → Acetyl-CoA + Formate  (cytosol)
   Genes: ERR2230062.contigs.RAST.CDS.2905 or ERR2230062.contigs.RAST.CDS.2904

7. Pyruvate-flavodoxin oxidoreductase (EC 1.2.7.-) (POR4), EC 1.2.7.1
   Acetyl-CoA + CO2 + Reduced ferredoxin ⇌ CoA + Oxidized ferredoxin + H+ + Pyruvate  (cytosol)
   Genes: ERR2230062.contigs.RAST.CDS.1319

8. D-lactate dehydrogenase (LDH_D2), EC 1.1.2.4
   D-lactate + Ubiquinone-8 → Pyruvate + Ubiquinol-8  (cytosol)
   Genes: ERR2230062.contigs.RAST.CDS.2970

9. Malic Enzyme (NADP) (ME2), EC 1.1.1.40
   L-malate + NADP+ → CO2 + NADPH + Pyruvate  (cytosol)
   Genes: ERR2230062.contigs.RAST.CDS.1085

10. Methylglyoxal Synthase (MGSA), EC 4.2.3.3
   Dihydroxyacetone phosphate → methylglyoxal + phosphate  (cytosol)
   Genes: ERR2230062.contigs.RAST.CDS.1172 or ERR2230062.contigs.RAST.CDS.2254

11. Lactoylglutathione Lyase (LGTHL), EC 4.4.1.5
   Reduced glutathione + methylglyoxal → (R)-S-lactoylglutathionate(1-)  (cytosol)
   Genes: ERR2230062.contigs.RAST.CDS.2966

Genes: ERR2230062.contigs.RAST.CDS.2057, ERR2230062.contigs.RAST.CDS.1757, ERR2230062.contigs.RAST.CDS.2970, ERR2230062.contigs.RAST.CDS.2966, ERR2230062.contigs.RAST.CDS.1085, ERR2230062.contigs.RAST.CDS.1172, ERR2230062.contigs.RAST.CDS.2254, ERR2230062.contigs.RAST.CDS.2905, ERR2230062.contigs.RAST.CDS.2904, ERR2230062.contigs.RAST.CDS.1319, ERR2230062.contigs.RAST.CDS.2058